Oxylipin biosynthesis in Oryza glumipatula

Class: Lipid metabolism. Proteins placed by automatic annotation (unreviewed entries).

Member: linoleate 13S-lipoxygenase (EC 1.13.11.12). Genes: OGLUM02G07210 (A0A0D9YNN9)
  (9Z,12Z)-octadecadienoate + O2 = (13S)-hydroperoxy-(9Z,11E)-octadecadienoate [RHEA:22780]
  (9Z,12Z,15Z)-octadecatrienoate + O2 = (13S)-hydroperoxy-(9Z,11E,15Z)-octadecatrienoate [RHEA:34495]
Member: linoleate 9S-lipoxygenase (EC 1.13.11.58). Genes: OGLUM03G31020 (A0A0D9ZC13), OGLUM03G31070 (A0A0D9ZC22), OGLUM03G31090 (A0A0D9ZC24), OGLUM03G33150 (A0A0D9ZCV5)
  (9Z,12Z)-octadecadienoate + O2 = (9S)-hydroperoxy-(10E,12Z)-octadecadienoate [RHEA:30291]
Other members. Genes: OGLUM03G05840 (A0A0D9Z2X8), OGLUM04G13900 (A0A0D9ZLD8), OGLUM05G11630 (A0A0D9ZX58), OGLUM08G21220 (A0A0E0AXG6), OGLUM11G17250 (A0A0E0BKI3)
